Pyridoxine 5'-phosphate biosynthesis in Vasconcelosia minhoensis LEGE 07310

Class: Cofactor biosynthesis. Proteins placed by automatic annotation (unreviewed entries).

Sub-pathway: pyridoxine 5'-phosphate from D-erythrose 4-phosphate
Step 4 of 5: 4-hydroxythreonine-4-phosphate dehydrogenase (EC 1.1.1.262). Genes: pdxA (IQ241_12850, A0A8J7DRB5)
  4-(phosphooxy)-L-threonine + NAD(+) = 3-amino-2-oxopropyl phosphate + CO2 + NADH [RHEA:32275]
Step 5 of 5: pyridoxine 5'-phosphate synthase (EC 2.6.99.2). Genes: pdxJ (IQ241_01090, A0A8J7AT32)
  3-amino-2-oxopropyl phosphate + 1-deoxy-D-xylulose 5-phosphate = pyridoxine 5'-phosphate + phosphate + 2 H2O + H(+) [RHEA:15265]
